EMBL GEMs Bifidobacterium bombi DSM 19703: Citric Acid Cycle
Organism: Bifidobacterium bombi DSM 19703
3 reactions and 3 genes.
The model file names no subsystems; reactions are grouped by the subsystem or pathway that their identifiers have in BiGG, VMH, KEGG or MetaCyc, so a group may be only a fragment of its pathway.

- Fumarate + H2O <-> L-Malate in the cytosol. Fumarase (EC 4.2.1.2), no gene assigned.
- L-Malate + NAD+ <-> H+ + NADH + Oxaloacetate in the cytosol. Malate dehydrogenase (EC 1.1.1.37), encoded by WP_044087212.1.
- ATP + CoA + Succinate <-> ADP + Phosphate + Succinyl-CoA in the cytosol. Succinyl-CoA synthetase (ADP-forming) (EC 6.2.1.5), encoded by WP_044086741.1 and WP_081867248.1.